Quinolate metabolism in Horornis vulcanius

Class: Secondary metabolite metabolism. Proteins placed by automatic annotation (unreviewed entries).

Member: aminocarboxymuconate-semialdehyde decarboxylase (EC 4.1.1.45). Genes: Acmsd (HORVUL_R03349, A0A7L3M9P7)
  (2Z,4Z)-2-amino-3-carboxymuconate 6-semialdehyde + H(+) = 2-aminomuconate 6-semialdehyde + CO2 [RHEA:16557]
